Organism: Acinetobacter puyangensis. Proteins placed by automatic annotation (unreviewed entries).

Sub-pathway: CMP-3-deoxy-D-manno-octulosonate from 3-deoxy-D-manno-octulosonate and CTP
Step 1 of 1: 3-deoxy-manno-octulosonate cytidylyltransferase (EC 2.7.7.38). Genes: kdsB (SAMN05421731_10578, A0A240E9Z3)
  3-deoxy-alpha-D-manno-oct-2-ulosonate + CTP = CMP-3-deoxy-beta-D-manno-octulosonate + diphosphate [RHEA:23448]

Pathway: CMP-3-deoxy-D-manno-octulosonate biosynthesis (nucleotide-sugar biosynthesis) in Acinetobacter puyangensis.
